Regulon: Solyc08g005290.2 targets
Species: Solanum lycopersicum
Database: PlantRegMap
Method: promoter motif matches that lie in conserved elements or pass the FunTFBS conservation filter

Targets with a functional binding site (FunTFBS) (232):
CAB9, Cry3, Solyc04g011610.1, Solyc07g065880.2, bmy3, Solyc05g041200.2, Solyc04g054890.2, Solyc10g077040.1, ERF-F4, Solyc03g115980.1, Solyc09g065630.2, Solyc04g007660.1, PAL2, Solyc07g063530.2, Solyc03g019680.2, LTC, Cab-3C, Solyc02g086300.2, SSR1, Solyc01g110380.2, Solyc07g045140.2, ABCG43, Solyc02g085150.2, Solyc06g065740.2, Solyc03g082660.2,
Solyc12g006120.1, Solyc03g121460.1, Solyc08g007910.2, Solyc03g118060.2, Solyc02g023990.2, Solyc02g030500.1, Solyc06g048950.2, Solyc09g057680.2, Solyc06g061100.2, FKBP15-2, CO1, Solyc02g093110.2, Solyc02g089990.1, Solyc09g091240.2, PSBR, Solyc12g005780.1, Solyc03g119390.2, Solyc08g080460.1, Solyc04g076020.2, Solyc07g008780.2, Solyc07g053140.2, Solyc07g043560.2, Solyc01g110110.2, Solyc02g078710.1, Solyc01g080130.2,
Solyc09g005120.2, Solyc02g084680.2, Solyc08g065210.1, Solyc08g083080.2, Solyc04g005830.2, Solyc02g071760.2, Solyc09g007990.2, Solyc00g185750.1, Solyc08g076690.1, Solyc12g098850.1, Solyc03g097440.2, Solyc03g117680.2, Solyc06g035960.2, Solyc09g007630.2, Solyc09g015480.1, Solyc09g076050.2, AOS3, Solyc03g098320.2, Solyc12g094580.1, Solyc06g073090.2, Solyc08g075320.2, Solyc12g009830.1, Solyc03g114320.2, Rab1A, Solyc05g052950.2,
Solyc06g074170.2, Solyc02g088910.2, Solyc05g046030.2, Solyc01g104530.2, Solyc07g045320.2, Solyc08g083040.2, Solyc03g005050.2, CO3, Solyc01g081640.2, Solyc01g109920.2, Solyc08g076730.2, Solyc01g095320.2, Solyc01g101250.2, Solyc08g080940.2, Solyc10g080610.1, Solyc03g116750.2, Solyc02g085840.2, Solyc06g084130.2, Solyc07g065670.1, Solyc03g120870.2, Solyc08g080540.2, Solyc03g005770.1, Solyc03g120940.2, FBA6, Solyc01g007100.2,
Solyc04g014370.2, Solyc02g093680.2, Solyc10g039240.1, Solyc11g018690.1, Solyc08g082590.2, Solyc09g064820.1, Solyc02g078810.2, Solyc02g078460.2, Solyc07g052610.2, Solyc10g085680.1, Solyc04g005820.2, Solyc04g009430.2, Solyc06g072050.2, Solyc10g050220.1, Solyc01g099840.2, Solyc06g076390.2, Solyc06g072740.1, Solyc02g085590.2, Solyc03g118020.2, Solyc03g095510.2, Solyc09g090650.2, Solyc01g005640.2, Solyc01g087180.2, XTH16, Solyc03g119070.2,
Solyc01g105980.2, LNK1, Solyc01g111480.1, Solyc04g081420.2, Solyc06g010250.2, Solyc07g066350.1, Solyc03g111640.2, Solyc09g015800.1, ERF-D4, Solyc01g087560.2, Solyc09g082630.2, Solyc01g105410.2, Solyc11g065830.1, Solyc01g111800.2, Solyc03g118670.2, Solyc05g051970.2, Solyc06g074510.2, Solyc04g082290.2, Solyc03g013570.1, Solyc04g079690.2, Solyc03g119720.2, Solyc01g095670.2, Solyc04g079930.2, Solyc10g009120.1, Solyc11g062220.1,
Solyc07g063470.1, Solyc04g015750.2, Solyc06g060310.2, Solyc07g006630.2, Solyc11g012880.1, Solyc06g005470.2, GBSS1, Solyc06g049020.1, Solyc08g076210.2, Solyc06g074820.2, Solyc02g068310.2, Solyc08g082120.2, Solyc03g005470.2, Solyc11g056680.1, Solyc01g090230.2, Solyc01g088020.2, Solyc03g113990.2, Solyc10g078750.1, Solyc02g080640.2, Solyc03g034030.2, Solyc11g066310.1, Solyc10g085750.1, Solyc06g083880.2, Solyc07g007560.2, Solyc02g077480.1,
Solyc01g105670.2, Solyc03g095700.1, Solyc05g054730.2, Solyc01g080160.2, Solyc12g096940.1, Solyc08g008550.2, Solyc02g082700.2, Solyc03g115940.2, Solyc07g063870.2, Solyc09g065760.2, Solyc04g081570.2, Solyc12g098920.1, Solyc12g042630.1, Solyc07g056370.2, Solyc01g095260.1, Solyc03g097760.2, Solyc09g009760.1, Solyc05g052480.2, Solyc06g035690.2, Solyc02g036370.2, Solyc01g006140.2, Solyc03g114160.1, Solyc10g005480.2, Solyc05g015390.2, Solyc07g061700.1,
Solyc08g006600.2, Solyc03g031620.2, Solyc01g044340.2, Solyc08g067920.2, Solyc04g081740.2, Solyc03g083010.2, Solyc03g114640.2, Solyc08g067330.1, Solyc04g081810.2, Solyc01g094720.2, Solyc01g106280.2, AFRR, Solyc07g032380.2, Solyc04g051690.2, 4CL, rbcS1, Solyc01g110390.2, Solyc02g093590.2, Solyc04g008230.2, Solyc09g008110.1, BAM1, Solyc01g109870.2, Solyc03g096930.2, Solyc09g008770.2, Solyc11g011560.1,
Solyc06g061110.1, Solyc01g107660.2, Solyc02g069010.2, Solyc03g121870.2, Solyc05g006100.2, Solyc08g016080.2, Solyc12g099610.1

Targets with a motif in a conserved element (203):
Solyc06g005710.2 Solyc03g121350.2 Solyc03g119450.2 Solyc07g054290.1 Solyc05g052420.1 Solyc06g069280.2 Solyc04g082000.2 Solyc04g071990.2 Solyc08g007090.1 Solyc00g024690.1 MT4 Solyc03g051960.2 Solyc01g088240.2 Solyc01g109170.2 Solyc03g083190.1 Solyc09g074360.2 Solyc12g008780.1 Solyc08g075930.2 Solyc10g076510.1 Solyc04g005380.2 Solyc03g025340.1 Solyc05g052630.2 APX6 Solyc12g040280.1 Solyc04g081480.1
Solyc01g079880.2 vicilin SEND33 Solyc04g079990.2 Solyc11g010150.1 Solyc01g110150.2 Solyc05g053100.2 FRO1 Solyc07g053690.2 NAM1 Solyc00g094540.1 Solyc08g066050.2 Solyc11g012850.1 Solyc10g083990.1 Solyc05g009610.1 Solyc06g076790.1 Solyc04g077920.2 Solyc07g063510.2 Solyc01g094750.2 ZEP Solyc08g006930.2 Solyc04g054190.2 Solyc05g052560.1 Solyc01g108620.2 Solyc01g095200.2
Solyc05g053160.2 Solyc04g080240.2 Solyc01g108100.2 Solyc09g098120.2 Solyc12g038080.1 Solyc10g084820.1 Solyc07g006100.2 Solyc00g093000.1 Solyc11g072840.1 Solyc01g111630.2 Solyc08g006160.2 Solyc01g107460.2 Solyc06g083680.2 Solyc03g118460.1 Solyc10g084600.1 Solyc12g009970.1 Solyc08g077360.2 Solyc03g116530.2 Solyc02g082690.2 Solyc06g019170.2 Solyc02g062910.1 Solyc09g010800.2 Solyc00g047700.2 Dof22 Solyc02g091660.2
Solyc10g052880.1 Solyc02g077750.2 GH3.2 Solyc09g083290.2 Solyc12g044280.1 Solyc03g043900.1 Solyc07g047850.2 Solyc08g080690.2 Solyc08g007770.2 Solyc12g077470.1 Solyc03g082890.2 Solyc03g111630.2 Solyc01g110190.2 Solyc00g230070.1 Solyc09g075830.2 ABCG14 hsp100/ClpB Solyc01g096990.2 Solyc05g041230.1 Solyc10g081040.1 Solyc09g015190.1 GH3-4 Solyc03g119820.1 Solyc11g007150.1 Solyc09g090930.2
Solyc09g082150.1 Solyc03g122030.1 Solyc05g009240.2 Solyc00g019730.1 Solyc05g009150.2 Solyc10g055450.1 Solyc06g053790.2 Solyc02g078380.2 Solyc01g098940.2 Solyc09g018060.2 Solyc08g007200.2 IAA16 Solyc03g113630.2 Solyc02g011880.1 Solyc11g066660.1 Solyc04g080960.2 Solyc02g067370.2 Solyc09g091120.2 TCP17 IAA7 Solyc02g093190.2 Solyc09g090380.1 Solyc02g021350.2 Solyc04g055020.1 Solyc10g077130.1
Solyc03g111100.1 Solyc06g008510.2 Solyc11g007350.1 Solyc09g011160.2 Solyc02g091010.1 Solyc02g086940.2 Solyc11g008980.1 Solyc03g123650.1 Solyc02g080570.2 Solyc03g025810.2 Solyc10g080400.1 Solyc08g081110.2 Solyc04g079760.2 Solyc01g106470.2 Solyc06g066090.2 Solyc01g020460.1 Solyc11g044640.1 Solyc05g024020.1 Solyc12g010520.1 Solyc06g075650.2 Solyc06g071480.2 Solyc11g010170.1 Solyc11g072850.1 Solyc01g109060.2 ACS3
Solyc00g094530.1 Solyc03g051770.2 Solyc02g094390.2 Solyc01g103170.2 Solyc04g007290.2 Solyc03g118620.2 Solyc12g097040.1 Solyc03g117840.2 Solyc09g092600.2 Solyc07g041210.2 Solyc03g098020.2 DXS Solyc03g097560.2 Solyc02g036480.1 Solyc02g094180.2 Solyc01g088820.2 Solyc07g049450.2 Solyc11g017470.1 Solyc02g082490.2 PP2C-1 Solyc07g043070.2 Solyc01g100380.2 Solyc02g085550.1 Solyc03g116570.2 Solyc08g005460.2
Solyc03g034220.2 Solyc03g083160.1 G Solyc07g006860.2 Solyc04g014960.2 Solyc12g089310.1 Solyc06g074750.1 Solyc06g048840.2 Solyc09g092330.1 ABCG49 Solyc03g032130.2 Solyc05g018210.2 Solyc11g063590.1 Solyc10g079880.1 ERF-H9 Solyc10g075160.1 Solyc02g083690.2 Solyc11g009090.1 Solyc07g053170.2 Solyc02g089330.2 Solyc03g112930.2 Solyc11g012280.1 Solyc03g095680.1 Solyc09g075210.2 Solyc09g092130.2
Solyc11g005730.1 Solyc08g082010.2 Solyc05g041900.1
